Pathway: Sphingolipid metabolism - Rhipicephalus sanguineus (brown dog tick)
KEGG pathway rsan00600
Organism: Rhipicephalus sanguineus (brown dog tick) (Eukaryotes > Animals > other Arthropods > Chelicerates)
The steps and any description are KEGG's general ones. This genome's genes are matched to them by orthology.
Class: Metabolism > Lipid metabolism

## Sphingosine biosynthesis (module M00099, complete in this genome)
1. Palmitoyl-CoA => 3-Dehydrosphinganine. Palmitoyl-CoA + L-Serine <=> 3-Dehydrosphinganine + CoA + CO2 (R01281, EC 2.3.1.50). Catalysed by serine palmitoyltransferase: lace (119374166), Spt-I (119406014).
2. 3-Dehydrosphinganine => Sphinganine. Sphinganine + NADP+ <=> 3-Dehydrosphinganine + NADPH + H+ (R02978, EC 1.1.1.102). Catalysed by 3-dehydrosphinganine reductase: Kdsr (119395825).
3. Sphinganine => Dihydroceramide. Acyl-CoA + Sphinganine <=> CoA + Dihydroceramide (R06517, EC 2.3.1.291, 2.3.1.299). Catalysed by sphingoid base N-stearoyltransferase: 119393113; sphingoid base N-palmitoyltransferase: 119387907.
4. Dihydroceramide => N-Acylsphingosine. Dihydroceramide + 2 Ferrocytochrome b5 + Oxygen + 2 H+ <=> N-Acylsphingosine + 2 Ferricytochrome b5 + 2 H2O (R06519, EC 1.14.19.17). Catalysed by sphingolipid 4-desaturase/C4-monooxygenase: ifc (119375589).
5. N-Acylsphingosine => Sphingosine. N-Acylsphingosine + H2O <=> Fatty acid + Sphingosine (R01494, EC 3.5.1.23). Catalysed by acid ceramidase: 119383007; neutral ceramidase: CDase (119403712).

## Sphingosine degradation (module M00100, complete in this genome)
1. Sphingosine => Sphingosine 1-phosphate. Sphingosine + ATP <=> Sphingosine 1-phosphate + ADP (R01926, EC 2.7.1.91). Catalysed by sphingosine kinase: 119399918.
2. Sphingosine 1-phosphate => Ethanolamine phosphate. Sphingosine 1-phosphate <=> Ethanolamine phosphate + Hexadecenal (R06516, EC 4.1.2.27). Catalysed by sphinganine-1-phosphate aldolase: Sply (119389128).

## Further reactions
* N-Acylsphingosine => Glucosylceramide. UDP-glucose + N-Acylsphingosine <=> UDP + Glucosylceramide (R01497, EC 2.4.1.80). Catalysed by ceramide glucosyltransferase: GlcT (119406011).
* Dihydroceramide => Sphinganine. Dihydroceramide + H2O <=> Fatty acid + Sphinganine (R06518, EC 3.5.1.23). Catalysed by acid ceramidase: 119383007; neutral ceramidase: CDase.
* Sphinganine => Sphinganine 1-phosphate. ATP + Sphinganine <=> ADP + Sphinganine 1-phosphate (R02976, EC 2.7.1.91). Catalysed by sphingosine kinase: 119399918.
* Sphinganine 1-phosphate => Ethanolamine phosphate. Sphinganine 1-phosphate <=> Ethanolamine phosphate + Hexadecanal (R02464, EC 4.1.2.27). Catalysed by sphinganine-1-phosphate aldolase: Sply.
* Sphinganine 1-phosphate => Sphinganine. Sphinganine 1-phosphate + H2O <=> Sphinganine + Orthophosphate (R06520, EC 3.1.3.4). Catalysed by phospholipid phosphatase: 119372436, 119404454, 119405085, 119407049; sphingosine-1-phosphate phosphotase 2: 119402458.
* Phytoceramide => Phytosphingosine. Phytoceramide + H2O <=> Fatty acid + Phytosphingosine (R06528, EC 3.5.1.23). Catalysed by acid ceramidase: 119383007; neutral ceramidase: CDase.
* N-Acylsphingosine => Ceramide 1-phosphate. ATP + N-Acylsphingosine <=> ADP + Ceramide 1-phosphate (R01495, EC 2.7.1.138). Catalysed by ceramide kinase: 119396286.
* Ceramide 1-phosphate => N-Acylsphingosine. Ceramide 1-phosphate + H2O <=> N-Acylsphingosine + Orthophosphate (R06522, EC 3.1.3.4). Catalysed by phospholipid phosphatase: 119372436, 119404454, 119405085, 119407049; sphingosine-1-phosphate phosphotase 2: 119402458.
* N-Acylsphingosine => Ceramide phosphoethanolamine. CDP-ethanolamine + N-Acylsphingosine <=> CMP + Ceramide phosphoethanolamine (R01503, EC 2.7.8.48). Catalysed by ceramide phosphoethanolamine synthase: Cpes (119405065).
* Sphingomyelin => N-Acylsphingosine. Sphingomyelin + H2O <=> N-Acylsphingosine + Choline phosphate (R02541, EC 3.1.4.12). Catalysed by sphingomyelin phosphodiesterase: 119395570, 119395680, 119397366, 119397367, 119405643, 119405645; sphingomyelin phosphodiesterase 2: nSMase (119402258); sphingomyelin phosphodiesterase 4: 119390536.
* N-Acylsphingosine <=> Sphingomyelin. N-Acylsphingosine + Phosphatidylcholine <=> Sphingomyelin + 1,2-Diacyl-sn-glycerol (R08969, EC 2.7.8.27). Catalysed by sphingomyelin synthase / ceramide phosphoethanolamine synthase / phosphatidylethanolamine phospholipase C: 119379541.
* N-Acylsphingosine => Ceramide phosphoethanolamine. Phosphatidylethanolamine + N-Acylsphingosine <=> Ceramide phosphoethanolamine + 1,2-Diacyl-sn-glycerol (R13541, EC 2.7.8.48). Catalysed by sphingomyelin synthase / ceramide phosphoethanolamine synthase / phosphatidylethanolamine phospholipase C: 119379541; ceramide phosphoethanolamine synthase / phosphatidylethanolamine phospholipase C: 119404937.
* Galactosylceramide => Sulfatide. 3'-Phosphoadenylyl sulfate + Galactosylceramide <=> Adenosine 3',5'-bisphosphate + Sulfatide (R04017, EC 2.8.2.11). Catalysed by galactosylceramide sulfotransferase: 119385541, 119393236, 119407095.
* Digalactosylceramide => Digalactosylceramide sulfate. 3'-Phosphoadenylyl sulfate + Digalactosylceramide <=> Adenosine 3',5'-bisphosphate + Digalactosylceramide sulfate (R05105, EC 2.8.2.11). Catalysed by galactosylceramide sulfotransferase: 119385541, 119393236, 119407095.
* Sphingosine => N-Acylsphingosine. Acyl-CoA + Sphingosine <=> CoA + N-Acylsphingosine (R01496, EC 2.3.1.291, 2.3.1.299). Catalysed by sphingoid base N-stearoyltransferase: 119393113; sphingoid base N-palmitoyltransferase: 119387907.
* Glucosylceramide => N-Acylsphingosine. Glucosylceramide + H2O <=> D-Glucose + N-Acylsphingosine (R01498, EC 3.2.1.45). Catalysed by glucosylceramidase: 119378530, 119378659, 119385804, 119385805, 119385837, 119385838, 119385841, 119387126, 119387127, 119393750.
* Lactosylceramide => Glucosylceramide. Lactosylceramide + H2O <=> Glucosylceramide + D-Galactose (R03355, EC 3.2.1.23). Catalysed by beta-galactosidase: 119381105, 119382464, 119382660, 119382947, 119404305, 119404306, 119404307, 119404308, 119404474, 119404475.
* Lactosylceramide => Lactosylceramide sulfate. 3'-Phosphoadenylyl sulfate + Lactosylceramide <=> Adenosine 3',5'-bisphosphate + Lactosylceramide sulfate (R12960, EC 2.8.2.11). Catalysed by galactosylceramide sulfotransferase: 119385541, 119393236, 119407095.
* Gangliotriaosylceramide-II3 sulfate => Lactosylceramide sulfate. Gangliotriaosylceramide-II3 sulfate + H2O <=> Lactosylceramide sulfate + N-Acetyl-D-galactosamine (R12963, EC 3.2.1.52). Catalysed by hexosaminidase: 119386685, 119389752, 119389754, 119391130, 119395794, 119399286, 119399292.
* Sphingosine 1-phosphate => Sphingosine. Sphingosine 1-phosphate + H2O <=> Sphingosine + Orthophosphate (R06521, EC 3.1.3.4). Catalysed by phospholipid phosphatase: 119372436, 119404454, 119405085, 119407049; sphingosine-1-phosphate phosphotase 2: 119402458.
* Globoside => alpha-D-Galactosyl-(1->4)-beta-D-galactosyl-(1->4)-beta-D-glucosyl-(1<->1)-ceramide. alpha-D-Galactosyl-(1->4)-beta-D-galactosyl-(1->4)-beta-D-glucosyl-(1<->1)-ceramide + N-Acetyl-D-galactosamine <=> Globoside + H2O (R04184, EC 3.2.1.52). Catalysed by hexosaminidase: 119386685, 119389752, 119389754, 119391130, 119395794, 119399286, 119399292.
* D-Galactosyl-N-acetyl-D-galactosaminyl-(N-acetylneuraminyl)-D-galactosyl-D-glucosylceramide => N-Acetyl-D-galactosaminyl-(N-acetylneuraminyl)-D-galactosyl-D-glucosylceramide. D-Galactosyl-N-acetyl-D-galactosaminyl-(N-acetylneuraminyl)-D-galactosyl-D-glucosylceramide + H2O <=> N-Acetyl-D-galactosaminyl-(N-acetylneuraminyl)-D-galactosyl-D-glucosylceramide + D-Galactose (R04633, EC 3.2.1.23). Catalysed by beta-galactosidase: 119381105, 119382464, 119382660, 119382947, 119404305, 119404306, 119404307, 119404308, 119404474, 119404475.
* N-Acetyl-D-galactosaminyl-(N-acetylneuraminyl)-D-galactosyl-D-glucosylceramide => GM3. N-Acetyl-D-galactosaminyl-(N-acetylneuraminyl)-D-galactosyl-D-glucosylceramide + H2O <=> GM3 + N-Acetyl-D-galactosamine (R04586, EC 3.2.1.52). Catalysed by hexosaminidase: 119386685, 119389752, 119389754, 119391130, 119395794, 119399286, 119399292.
* GA1 => GA2. GA1 + H2O <=> GA2 + D-Galactose (R05112, EC 3.2.1.23). Catalysed by beta-galactosidase: 119381105, 119382464, 119382660, 119382947, 119404305, 119404306, 119404307, 119404308, 119404474, 119404475.
* GA2 => Lactosylceramide. GA2 + H2O <=> Lactosylceramide + N-Acetyl-D-galactosamine (R03492, EC 3.2.1.52). Catalysed by hexosaminidase: 119386685, 119389752, 119389754, 119391130, 119395794, 119399286, 119399292.
* D-Glucosylsphingosine => Sphingosine. D-Glucosylsphingosine + H2O <=> D-Glucose + Sphingosine (R13178, EC 3.2.1.45). Catalysed by glucosylceramidase: 119378530, 119378659, 119385804, 119385805, 119385837, 119385838, 119385841, 119387126, 119387127, 119393750.

## Other genes on the map
* 119381570: ganglioside GM2 activator [K12383]
* 119382521: ganglioside GM2 activator [K12383]
* 119401627: uncharacterized protein LOC119401627 [K12383]
* 119402663: uncharacterized protein LOC119402663 [K12383]

## Modules complete in this genome
* Sphingosine biosynthesis (M00099)
* Sphingosine degradation (M00100)
* Ceramide biosynthesis (M00094)
